Glycerolipid metabolism in Drosophila ananassae
Subsystem of Path2Models BMID000000140618, a genome-scale metabolic model of Drosophila ananassae. It holds 14 reactions and 33 genes.
The model assigns no subsystems; reactions are grouped by the KEGG pathway of their KEGG reaction, so a group may be only a fragment of its pathway. Arrows are two-way because the pipeline did not curate directions.

1. ATP:(R)-glycerate 3-phosphotransferase, EC 2.7.1.31
   H(+) + 3-phospho-D-glycerate + ADP <=> D-glycerate + ATP  (intracellular)
   Genes: LOC6503285 [Dana_GF20583]

2. D-Glyceraldehyde:NAD+ oxidoreductase, EC 1.2.1.3
   H2O + D-glyceraldehyde + NAD(+) <=> 2 H(+) + NADH(2-) + D-glycerate  (intracellular)
   Genes: Aldh7A1 [Dana_GF10773] or Aldh [Dana_GF22728] or LOC6505615 [Dana_GF22966]

3. Glycerol:NAD+ oxidoreductase, EC 1.1.1.1, 1.1.1.2, 1.1.1.21, 1.1.1.6, 1.1.1.72
   H(+) + NADH(2-) + D-glyceraldehyde <=> NAD(+) + alditol  (intracellular)
   Genes: LOC6493122 [Dana_GF10249] or LOC6496626 [Dana_GF13790] or LOC6507162 [Dana_GF24530] or Akr1B [Dana_GF24531]

4. ATP:glycerol 3-phosphotransferase, EC 2.7.1.30
   H(+) + sn-glycerol 3-phosphate(2-) + ADP <=> ATP + alditol  (intracellular)
   Genes: Gk1 [Dana_GF10570] or LOC6495134 [Dana_GF12283] or Gk2 [Dana_GF24829] or LOC6507459 [Dana_GF24830]

5. Glycerol:NADP+ oxidoreductase, EC 1.1.1.1, 1.1.1.2, 1.1.1.21, 1.1.1.72
   H(+) + D-glyceraldehyde + NADPH <=> NADP(+) + alditol  (intracellular)
   Genes: LOC6493122 [Dana_GF10249] or LOC6496626 [Dana_GF13790] or LOC6507162 [Dana_GF24530] or Akr1B [Dana_GF24531]

6. sn-glycerol-3-phosphate phosphohydrolase, EC 3.1.3.21
   H2O + sn-glycerol 3-phosphate(2-) <=> alditol + phosphate  (intracellular)
   Genes: Gk1 [Dana_GF10570] or LOC6495134 [Dana_GF12283] or Gk2 [Dana_GF24829] or LOC6507459 [Dana_GF24830]

7. acyl-CoA:1,2-diacyl-sn-glycerol O-acyltransferase, EC 2.3.1.20
   CoA + a triacylglycerol <=> acyl-CoA + 1,2-diacyl-sn-glycerol  (intracellular)
   Genes: mdy [Dana_GF15369]

8. 1,2-diacyl-sn-glycerol 3-phosphate phosphohydrolase, EC 3.1.3.4, 3.1.3.81
   1,2-diacyl-sn-glycerol + phosphate <=> a 1,2-diacylglycerol-3-phosphate + H2O  (intracellular)
   Genes: LOC6493844 [Dana_GF10978] or LOC6493845 [Dana_GF10979] or LOC6493846 [Dana_GF10980] or LOC6493847 [Dana_GF10981] or Lpin [Dana_GF11207] or LOC6494684 [Dana_GF11822] or LOC6495923 [Dana_GF13080] or LOC6506104 [Dana_GF23463] or Dgk [Dana_GF11233] or Dgkepsilon [Dana_GF11811] or Dana_GF17029 or LOC6500954 [Dana_GF18176] or Dana_GF19186

9. acyl-CoA:1-acyl-sn-glycerol-3-phosphate 2-O-acyltransferase, EC 2.3.1.51
   a 1,2-diacylglycerol-3-phosphate + CoA <=> 1-acyl-sn-glycerol 3-phosphate + acyl-CoA  (intracellular)
   Genes: Agpat3 [Dana_GF10214] or Agpat4 [Dana_GF10215] or Agpat1 [Dana_GF21388]

10. ATP:acylglycerol 3-phosphotransferase, EC 2.7.1.94
   H(+) + 1-acyl-sn-glycerol 3-phosphate + ADP <=> a monoacylglycerol + ATP  (intracellular)
   Genes: Mulk [Dana_GF15762]

11. acyl-CoA:sn-glycerol-3-phosphate 1-O-acyltransferase, EC 2.3.1.15
   CoA + 1-acyl-sn-glycerol 3-phosphate <=> acyl-CoA + sn-glycerol 3-phosphate(2-)  (intracellular)
   Genes: Gpat4 [Dana_GF11367] or mino [Dana_GF18869]

12. ATP:1,2-diacylglycerol 3-phosphotransferase, EC 2.7.1.107
   H(+) + a 1,2-diacylglycerol-3-phosphate + ADP <=> ATP + 1,2-diacyl-sn-glycerol  (intracellular)
   Genes: Dgk [Dana_GF11233] or Dgkepsilon [Dana_GF11811] or Dana_GF17029 or LOC6500954 [Dana_GF18176] or Dana_GF19186 or LOC6493844 [Dana_GF10978] or LOC6493845 [Dana_GF10979] or LOC6493846 [Dana_GF10980] or LOC6493847 [Dana_GF10981] or Lpin [Dana_GF11207] or LOC6494684 [Dana_GF11822] or LOC6495923 [Dana_GF13080] or LOC6506104 [Dana_GF23463]

13. triacylglycerol acylhydrolase, EC 3.1.1.3, 3.1.1.34, 3.1.1.79
   H2O + a triacylglycerol <=> H(+) + 1,2-diacyl-sn-glycerol + fatty acid anion  (intracellular)
   Genes: mdy [Dana_GF15369]

14. Digalactosyl-diacylglycerol galactohydrolase, EC 3.2.1.22
   3-[alpha-D-galactosyl-(1->6)-beta-D-galactosyl]-1,2-diacyl-sn-glycerol + H2O <=> D-galactopyranose + 1,2-diacyl-3-beta-D-galactosyl-sn-glycerol  (intracellular)
   Genes: LOC6494132 [Dana_GF11268]

Genes: LOC6503285, mdy, LOC6493844, LOC6493845, LOC6493846, LOC6493847, Lpin, LOC6494684, LOC6495923, LOC6506104, Dgk, Dgkepsilon, Dana_GF17029, LOC6500954, Dana_GF19186, Agpat3, Agpat4, Agpat1, Mulk, Gpat4, mino, Gk1, LOC6495134, Gk2, LOC6507459, LOC6493122, LOC6496626, LOC6507162, Akr1B, Aldh7A1, Aldh, LOC6505615, LOC6494132